A KEGG organism pathway
Organism: Flavivirga abyssicola (Prokaryotes > Bacteria > Bacteroidota > Flavivirga)
Projected from a reference pathway through KEGG orthologs, so not all of it need apply to this organism.

[Reaction sequence 1 (genes listed for only part of it)]
1. Sulfur-carrier protein => Adenylyl-[sulfur-carrier protein]. Reaction R07459. No gene is listed for this step.
2. Adenylyl-[sulfur-carrier protein] => Thiocarboxy-[sulfur-carrier protein]. Reaction R07461. No gene is listed for this step.
3. New starting compound: L-Tyrosine => Iminoglycine. L-Tyrosine + S-Adenosyl-L-methionine + Reduced acceptor <=> Iminoglycine + 4-Cresol + 5'-Deoxyadenosine + L-Methionine + Acceptor (R10246, EC 4.1.99.19). Catalysed by 2-iminoacetate synthase: thiH (Q4Q34_15380).
4. 1-Deoxy-D-xylulose 5-phosphate + Iminoglycine + Thiocarboxy-[sulfur-carrier protein] => 2-[(2R,5Z)-2-Carboxy-4-methylthiazol-5(2H)-ylidene]ethyl phosphate. 1-Deoxy-D-xylulose 5-phosphate + Iminoglycine + Thiocarboxy-[sulfur-carrier protein] <=> 2-[(2R,5Z)-2-Carboxy-4-methylthiazol-5(2H)-ylidene]ethyl phosphate + Sulfur-carrier protein + 2 H2O (R10247, EC 2.8.1.10). Catalysed by thiazole synthase: Q4Q34_15385.
5. 2-[(2R,5Z)-2-Carboxy-4-methylthiazol-5(2H)-ylidene]ethyl phosphate => 2-(2-Carboxy-4-methylthiazol-5-yl)ethyl phosphate. Reaction R09977. No gene is listed for this step.
6. New starting compound: Aminoimidazole ribotide => 4-Amino-2-methyl-5-(phosphooxymethyl)pyrimidine. Aminoimidazole ribotide + S-Adenosyl-L-methionine <=> 4-Amino-2-methyl-5-(phosphooxymethyl)pyrimidine + 5'-Deoxyadenosine + L-Methionine + Formate + CO (R03472, EC 4.1.99.17). Catalysed by phosphomethylpyrimidine synthase: thiC (Q4Q34_15405).
7. 4-Amino-2-methyl-5-(phosphooxymethyl)pyrimidine => 4-Amino-5-hydroxymethyl-2-methylpyrimidine diphosphate. ATP + 4-Amino-2-methyl-5-(phosphooxymethyl)pyrimidine <=> ADP + 4-Amino-5-hydroxymethyl-2-methylpyrimidine diphosphate (R04509, EC 2.7.4.7). Catalysed by hydroxymethylpyrimidine/phosphomethylpyrimidine kinase: Q4Q34_15395.
8. 4-Amino-5-hydroxymethyl-2-methylpyrimidine diphosphate + 2-(2-Carboxy-4-methylthiazol-5-yl)ethyl phosphate => Thiamin monophosphate. 4-Amino-5-hydroxymethyl-2-methylpyrimidine diphosphate + 2-(2-Carboxy-4-methylthiazol-5-yl)ethyl phosphate <=> Thiamin monophosphate + Diphosphate + CO2 (R10712, EC 2.5.1.3). Catalysed by thiamine-phosphate pyrophosphorylase: thiE (Q4Q34_15390), Q4Q34_15400.
9. Thiamin monophosphate => Thiamin diphosphate. ATP + Thiamin monophosphate <=> ADP + Thiamin diphosphate (R00617, EC 2.7.4.16). Catalysed by thiamine-monophosphate kinase: thiL (Q4Q34_05645).

[Reaction sequence 2 (genes listed for only part of it)]
1. 5-(2-Hydroxyethyl)-4-methylthiazole => 4-Methyl-5-(2-phosphooxyethyl)thiazole. Reaction R04448. No gene is listed for this step.
2. New starting compound: 4-Amino-5-hydroxymethyl-2-methylpyrimidine => 4-Amino-2-methyl-5-(phosphooxymethyl)pyrimidine. ATP + 4-Amino-5-hydroxymethyl-2-methylpyrimidine <=> ADP + 4-Amino-2-methyl-5-(phosphooxymethyl)pyrimidine (R03471, EC 2.7.1.49). Catalysed by hydroxymethylpyrimidine/phosphomethylpyrimidine kinase: Q4Q34_15395.
3. 4-Amino-2-methyl-5-(phosphooxymethyl)pyrimidine => 4-Amino-5-hydroxymethyl-2-methylpyrimidine diphosphate. Reaction R04509 (Q4Q34_15395), as in step 7 of reaction sequence 1.
4. 4-Amino-5-hydroxymethyl-2-methylpyrimidine diphosphate + 4-Methyl-5-(2-phosphooxyethyl)thiazole => Thiamin monophosphate. 4-Amino-5-hydroxymethyl-2-methylpyrimidine diphosphate + 4-Methyl-5-(2-phosphooxyethyl)thiazole <=> Diphosphate + Thiamin monophosphate (R03223, EC 2.5.1.3). Catalysed by thiamine-phosphate pyrophosphorylase: thiE, Q4Q34_15400.

[Further reactions]
- Thiamin monophosphate => Thiamine. Thiamin monophosphate + H2O <=> Thiamine + Orthophosphate (R02135, EC 3.1.3.1, 3.1.3.100). Catalysed by alkaline phosphatase: Q4Q34_02830; ribosome biogenesis GTPase / thiamine phosphate phosphatase: rsgA (Q4Q34_00770), rsgA (Q4Q34_10265).
- Thiamin diphosphate => Thiamin monophosphate. Thiamin diphosphate + H2O <=> Thiamin monophosphate + Orthophosphate (R00615, EC 3.6.1.-). Catalysed by ribosome biogenesis GTPase / thiamine phosphate phosphatase: rsgA.
- Thiamin diphosphate => Thiamin triphosphate. Thiamin diphosphate + ADP <=> Thiamin triphosphate + AMP (R11319, EC 2.7.4.3). Catalysed by adenylate kinase: Q4Q34_03250, Q4Q34_07535, Q4Q34_11310.
- Thiamine => 4-Amino-5-hydroxymethyl-2-methylpyrimidine + 5-(2-Hydroxyethyl)-4-methylthiazole. Thiamine + H2O <=> 4-Amino-5-hydroxymethyl-2-methylpyrimidine + 5-(2-Hydroxyethyl)-4-methylthiazole + H+ (R02133, EC 3.5.99.2). Catalysed by thiaminase (transcriptional activator TenA): tenA (Q4Q34_02115).
- 4-Amino-5-aminomethyl-2-methylpyrimidine => 4-Amino-5-hydroxymethyl-2-methylpyrimidine. 4-Amino-5-aminomethyl-2-methylpyrimidine + H2O <=> 4-Amino-5-hydroxymethyl-2-methylpyrimidine + Ammonia (R09993, EC 3.5.99.2). Catalysed by thiaminase (transcriptional activator TenA): tenA.
- D-Glyceraldehyde 3-phosphate + Pyruvate => 1-Deoxy-D-xylulose 5-phosphate. Pyruvate + D-Glyceraldehyde 3-phosphate <=> 1-Deoxy-D-xylulose 5-phosphate + CO2 (R05636, EC 2.2.1.7). Catalysed by 1-deoxy-D-xylulose-5-phosphate synthase: dxs (Q4Q34_09180).
- [Enzyme]-cysteine + L-Cysteine => [Enzyme]-S-sulfanylcysteine. [Enzyme]-cysteine + L-Cysteine <=> [Enzyme]-S-sulfanylcysteine + L-Alanine (R07460, EC 2.8.1.7). Catalysed by cysteine desulfurase: Q4Q34_15005.

The pathway described above: Thiamine metabolism - Flavivirga abyssicola
KEGG pathway fay00730
Class: Metabolism > Metabolism of cofactors and vitamins
